Pathway: Amino sugar and nucleotide sugar metabolism - Caenibius sp. WL
KEGG pathway caen00520
Organism: Caenibius sp. WL (Prokaryotes > Bacteria > Alphaproteobacteria > Caenibius)
The steps and any description are KEGG's general ones. This genome's genes are matched to them by orthology.
Only part of this genome's gene assignments is listed here.
Class: Metabolism > Glycan biosynthesis and metabolism

UDP-MurNAc biosynthesis, Fru-6P => UDP-MurNAc (module M00995, complete in this genome):
1) D-Fructose 6-phosphate => D-Glucosamine 6-phosphate. L-Glutamine + D-Fructose 6-phosphate <=> L-Glutamate + D-Glucosamine 6-phosphate (R00768, EC 2.6.1.16). Catalysed by glutamine---fructose-6-phosphate transaminase (isomerizing): glmS (K5X80_06905).
2) D-Glucosamine 6-phosphate <=> alpha-D-Glucosamine 1-phosphate. alpha-D-Glucosamine 1-phosphate <=> D-Glucosamine 6-phosphate (R02060, EC 5.4.2.10). Catalysed by phosphoglucosamine mutase: glmM (K5X80_16195).
3) alpha-D-Glucosamine 1-phosphate => N-Acetyl-alpha-D-glucosamine 1-phosphate. Acetyl-CoA + alpha-D-Glucosamine 1-phosphate <=> CoA + N-Acetyl-alpha-D-glucosamine 1-phosphate (R05332, EC 2.3.1.157). Catalysed by bifunctional UDP-N-acetylglucosamine pyrophosphorylase / glucosamine-1-phosphate N-acetyltransferase: glmU (K5X80_06890).
4) N-Acetyl-alpha-D-glucosamine 1-phosphate => UDP-N-acetyl-alpha-D-glucosamine. UTP + N-Acetyl-alpha-D-glucosamine 1-phosphate <=> Diphosphate + UDP-N-acetyl-alpha-D-glucosamine (R00416, EC 2.7.7.23). Catalysed by bifunctional UDP-N-acetylglucosamine pyrophosphorylase / glucosamine-1-phosphate N-acetyltransferase: glmU.
5) UDP-N-acetyl-alpha-D-glucosamine => UDP-N-acetyl-3-(1-carboxyvinyl)-D-glucosamine. Phosphoenolpyruvate + UDP-N-acetyl-alpha-D-glucosamine <=> UDP-N-acetyl-3-(1-carboxyvinyl)-D-glucosamine + Orthophosphate (R00660, EC 2.5.1.7). Catalysed by UDP-N-acetylglucosamine 1-carboxyvinyltransferase: murA (K5X80_03010).
6) UDP-N-acetyl-3-(1-carboxyvinyl)-D-glucosamine => UDP-N-acetylmuramate. UDP-N-acetylmuramate + NAD+ <=> UDP-N-acetyl-3-(1-carboxyvinyl)-D-glucosamine + NADH + H+ (R03191, EC 1.3.1.98). Catalysed by UDP-N-acetylmuramate dehydrogenase: murB (K5X80_15125). Alternatively: UDP-N-acetylmuramate + NADP+ <=> UDP-N-acetyl-3-(1-carboxyvinyl)-D-glucosamine + NADPH + H+ (R03192, EC 1.3.1.98). Catalysed by UDP-N-acetylmuramate dehydrogenase: murB.

GDP-Man biosynthesis, Fru-6P => GDP-Man (module M01000, complete in this genome):
1) D-Fructose 6-phosphate <=> D-Mannose 6-phosphate. D-Mannose 6-phosphate <=> D-Fructose 6-phosphate (R00772, EC 5.3.1.8). Catalysed by mannose-1-phosphate guanylyltransferase / mannose-6-phosphate isomerase: K5X80_01230.
2) D-Mannose 6-phosphate <=> D-Mannose 1-phosphate (R01818, EC 5.4.2.8). Catalysed by phosphomannomutase: K5X80_01235, K5X80_01835.
3) D-Mannose 1-phosphate <=> GDP-mannose. GTP + D-Mannose 1-phosphate <=> Diphosphate + GDP-mannose (R00885, EC 2.7.7.13). Catalysed by mannose-1-phosphate guanylyltransferase / mannose-6-phosphate isomerase: K5X80_01230.

UDP-GlcA/GalA biosynthesis, UDP-Glc => UDP-GlcA => UDP-GalA (module M00999, complete in this genome):
1) UDP-glucose => UDP-glucuronate. UDP-glucose + H2O + 2 NAD+ <=> UDP-glucuronate + 2 NADH + 2 H+ (R00286, EC 1.1.1.22). Catalysed by UDPglucose 6-dehydrogenase: K5X80_10290.
2) UDP-glucuronate <=> UDP-D-galacturonate (R01385, EC 5.1.3.6). Catalysed by UDP-glucuronate 4-epimerase: K5X80_01400.

UDP-Glc biosynthesis, Glc => UDP-Glc (module M00549, partly present):
1) alpha-D-Glucose => alpha-D-Glucose 6-phosphate. Reaction R01786 or R02189.
2) alpha-D-Glucose 6-phosphate <=> D-Glucose 1-phosphate. D-Glucose 1-phosphate <=> alpha-D-Glucose 6-phosphate (R00959, EC 5.4.2.2). Catalysed by phosphoglucomutase: K5X80_01395.
3) D-Glucose 1-phosphate <=> UDP-glucose. UTP + D-Glucose 1-phosphate <=> Diphosphate + UDP-glucose (R00289, EC 2.7.7.9). Catalysed by UTP--glucose-1-phosphate uridylyltransferase: K5X80_03005.

UDP-MurNAc biosynthesis, anhMurNAc => UDP-MurNAc (module M00996, partly present):
1) 1,6-Anhydro-N-acetyl-beta-muramate => N-Acetylmuramic acid 6-phosphate. Reaction R12755.
2) N-Acetylmuramic acid 6-phosphate => N-Acetylmuramate. Reaction R11785.
3) N-Acetylmuramate => N-Acetylmuramic acid alpha-1-phosphate. N-Acetylmuramate + ATP <=> N-Acetylmuramic acid alpha-1-phosphate + ADP (R11024, EC 2.7.1.221). Catalysed by N-acetylmuramate 1-kinase: K5X80_11320.
4) N-Acetylmuramic acid alpha-1-phosphate => UDP-N-acetylmuramate. N-Acetylmuramic acid alpha-1-phosphate + UTP <=> UDP-N-acetylmuramate + Diphosphate (R11025, EC 2.7.7.99). Catalysed by N-acetyl-alpha-D-muramate 1-phosphate uridylyltransferase: K5X80_11315.

Further reactions:
  UDP-glucose <=> UDP-alpha-D-galactose (R00291, EC 5.1.3.2). Catalysed by UDP-glucose 4-epimerase: galE (K5X80_00105).
  UDP-N-acetyl-alpha-D-glucosamine <=> UDP-N-acetyl-D-mannosamine (R00420, EC 5.1.3.14). Catalysed by UDP-N-acetylglucosamine 2-epimerase (non-hydrolysing): wecB (K5X80_02060), wecB (K5X80_04200).
  N-Acetyl-D-glucosamine => N-Acetyl-alpha-D-glucosamine 1-phosphate. N-Acetyl-D-glucosamine + ATP <=> N-Acetyl-alpha-D-glucosamine 1-phosphate + ADP (R08968, EC 2.7.1.162, 2.7.1.-). Catalysed by N-acetylmuramate 1-kinase: K5X80_11320.
  Chitobiose => N-Acetyl-D-glucosamine. Chitobiose + H2O <=> 2 N-Acetyl-D-glucosamine (R00022, EC 3.2.1.52). Catalysed by beta-N-acetylhexosaminidase: nagZ (K5X80_15325).
  alpha-D-Glucose 6-phosphate <=> beta-D-Fructose 6-phosphate (R02740, EC 5.3.1.9). Catalysed by glucose-6-phosphate isomerase: pgi (K5X80_11470).
  alpha-D-Glucose 6-phosphate <=> D-Fructose 6-phosphate (R13199, EC 5.3.1.9). Catalysed by glucose-6-phosphate isomerase: pgi.
  D-Glucose 1-phosphate <=> CDP-glucose. CTP + D-Glucose 1-phosphate <=> Diphosphate + CDP-glucose (R00956, EC 2.7.7.33). Catalysed by glucose-1-phosphate cytidylyltransferase: rfbF (K5X80_06980).
  D-Mannose => D-Mannose 6-phosphate. Protein N(pi)-phospho-L-histidine + D-Mannose <=> Protein histidine + D-Mannose 6-phosphate (R02630, EC 2.7.1.191). Catalysed by mannose PTS system EIIA component: K5X80_07490.

Modules complete in this genome:
  UDP-GlcNAc biosynthesis, prokaryotes, Fru-6P => UDP-GlcNAc (M00909)
  UDP-MurNAc biosynthesis, Fru-6P => UDP-MurNAc (M00995)
  UDP-GlcA/GalA biosynthesis, UDP-Glc => UDP-GlcA => UDP-GalA (M00999)
  GDP-Man biosynthesis, Fru-6P => GDP-Man (M01000)
